Chorismate biosynthesis in Corynebacterium liangguodongii

Class: Metabolic intermediate biosynthesis. Proteins placed by automatic annotation (unreviewed entries).

Sub-pathway: chorismate from D-erythrose 4-phosphate and phosphoenolpyruvate
Step 1 of 7: 3-deoxy-7-phosphoheptulonate synthase (EC 2.5.1.54). Genes: C3E79_07630 (A0A2S0WF20)
  D-erythrose 4-phosphate + phosphoenolpyruvate + H2O = 7-phospho-2-dehydro-3-deoxy-D-arabino-heptonate + phosphate [RHEA:14717]
Step 2 of 7: 3-dehydroquinate synthase (EC 4.2.3.4). Genes: aroB (C3E79_06070, A0A2S0WEA3)
  7-phospho-2-dehydro-3-deoxy-D-arabino-heptonate = 3-dehydroquinate + phosphate [RHEA:21968]
Step 3 of 7: 3-dehydroquinate dehydratase (EC 4.2.1.10). Genes: aroQ (C3E79_06065, A0A2S0WE87)
  3-dehydroquinate = 3-dehydroshikimate + H2O [RHEA:21096]
Step 5 of 7: shikimate kinase (EC 2.7.1.71). Genes: aroK (C3E79_06075, A0A2S0WEA9)
  shikimate + ATP = 3-phosphoshikimate + ADP + H(+) [RHEA:13121]
Step 6 of 7: 3-phosphoshikimate 1-carboxyvinyltransferase (EC 2.5.1.19). Genes: aroA (C3E79_02805, A0A2S0WGV5)
  3-phosphoshikimate + phosphoenolpyruvate = 5-O-(1-carboxyvinyl)-3-phosphoshikimate + phosphate [RHEA:21256]
Step 7 of 7: chorismate synthase (EC 4.2.3.5). Genes: aroC (C3E79_06080, A0A2S0WH35)
  5-O-(1-carboxyvinyl)-3-phosphoshikimate = chorismate + phosphate [RHEA:21020]
